EMBL GEMs Enterococcus aquimarinus DSM 17690: Sterol Biosynthesis
Organism: Enterococcus aquimarinus DSM 17690
6 reactions and 3 genes.
The model file names no subsystems; reactions are grouped by the subsystem or pathway that their identifiers have in BiGG, VMH, KEGG or MetaCyc, so a group may be only a fragment of its pathway.

reaction | equation | compartment | EC | gene rule | PMID
Mevalonate kinase  atp | ATP + R Mevalonate -> ADP + H+ + R 5 Phosphomevalonate | cytosol | 2.7.1.36 | WP_071873916.1 | -
Phosphomevalonate kinase | ATP + R 5 Phosphomevalonate -> ADP + R 5 Diphosphomevalonate | cytosol | 2.7.4.2 | WP_071873918.1 | -
Diphosphomevalonate decarboxylase | ATP + R 5 Diphosphomevalonate -> ADP + CO2 + Isopentenyl diphosphate + Phosphate | cytosol | 4.1.1.33 | WP_071873917.1 | -
Mevalonate kinase  ctp | CTP + R Mevalonate -> CDP + H+ + R 5 Phosphomevalonate | cytosol | 2.7.1.36 | WP_071873916.1 | -
Mevalonate kinase  gtp | GTP + R Mevalonate -> GDP + H+ + R 5 Phosphomevalonate | cytosol | 2.7.1.36 | WP_071873916.1 | -
Mevalonate kinase  utp | UTP + R Mevalonate -> H+ + UDP + R 5 Phosphomevalonate | cytosol | 2.7.1.36 | WP_071873916.1 | -